2-oxoisovalerate decarboxylation to isobutanoyl-CoA

Organism: Arabidopsis lyrata
Source: AlyrataCyc enzyme list, placed on PMN pathways by enzyme name (computationally predicted pathway/genome database)

Identifier: PWY-5046
Synonyms: branched-chain α-keto acid dehydrogenase system; branched-chain α-keto acid dehydrogenase complex; branched-chain 2-oxo acid dehydrogenase complex; branched-chain 2-oxo acid dehydrogenase system
Pathway class: Respiration
Evidence in the reference record: computational

Summary (from the reference record of this pathway):
General information: Branched-chain α-keto acid dehydrogenase, also known as BCKDH, is a mitochondrial multienzyme complex that catalyzes the oxidative decarboxylation of branched-chain α-keto acids, which are the result of the deamination of branched-chain amino acids, such as L-leucine, L-isoleucine and L-valine (see superpathway of leucine, valine, and isoleucine biosynthesis). BCKDH is composed of three catalytic units: (i) a branched-chain α-keto acid decarboxylase, also refered to as E1 subunit (EC 1.2.4.4). This subunit is itself composed of two types of subunits: E1α and E1β; (ii) a dihydrolipoyl transacylase, E2 (EC 2.3.1.168), which was shown to form a 24-mer core with octagonal symmetry [PMID 10933498]; and (iii) a dihydrolipoyl dehydrogenase E3 (EC 1.8.1.4).

Steps:
1. 3-methyl-2-oxobutanoate + a [BCAA dehydrogenase E2 protein] N6-lipoyl-L-lysine + H+ => an [apo BCAA dehydrogenase E2 protein] N6-S-[2-methylpropanoyl]dihydrolipoyl-L-lysine + CO2 (EC 1.2.4.4; 1.2.4.4-RXN)
   enzyme: 3-methyl-2-oxobutanoate dehydrogenase, encoded by AL6G19690, AL3G25360, AL1G63530, AL1G34510, AL8G35910
   follows step 3
2. an [apo BCAA dehydrogenase E2 protein] N6-S-[2-methylpropanoyl]dihydrolipoyl-L-lysine + coenzyme A => isobutanoyl-CoA + an [apo BCAA dehydrogenase E2 protein] N6-dihydrolipoyl-L-lysine (EC 2.3.1.168; 2.3.1.168-RXN)
   enzyme: dihydrolipoyllysine-residue (2-methylpropanoyl)transferase, encoded by AL3G17970
3. an [apo BCAA dehydrogenase E2 protein] N6-dihydrolipoyl-L-lysine + NAD+ <=> a [BCAA dehydrogenase E2 protein] N6-lipoyl-L-lysine + NADH + H+ (EC 1.8.1.4; RXN-7719)
   enzyme: dihydrolipoamide dehydrogenase, encoded by AL7G38960, AL3G29930, AL3G30280

Genes (9): AL6G19690, AL3G25360, AL1G63530, AL1G34510, AL8G35910, AL3G17970, AL7G38960, AL3G29930, AL3G30280
